Terpenoid backbone biosynthesis - Bicyclus anynana (squinting bush brown)
KEGG pathway bany00900
Organism: Bicyclus anynana (squinting bush brown) (Eukaryotes > Animals > Insects > Lepidoptera)
The steps and any description are KEGG's general ones. This genome's genes are matched to them by orthology.
Class: Metabolism > Metabolism of terpenoids and polyketides

[C5 isoprenoid biosynthesis, mevalonate pathway (module M00095, partly present)]
(1) Acetyl-CoA <=> Acetoacetyl-CoA. 2 Acetyl-CoA <=> CoA + Acetoacetyl-CoA (R00238, EC 2.3.1.9). Catalysed by acetyl-CoA C-acetyltransferase: Acat1 (112045442), 112045444.
(2) Acetoacetyl-CoA + Acetyl-CoA => (S)-3-Hydroxy-3-methylglutaryl-CoA. (S)-3-Hydroxy-3-methylglutaryl-CoA + CoA <=> Acetyl-CoA + H2O + Acetoacetyl-CoA (R01978, EC 2.3.3.10). Catalysed by hydroxymethylglutaryl-CoA synthase: Hmg-s (112046738).
(3) (S)-3-Hydroxy-3-methylglutaryl-CoA => (R)-Mevalonate. (R)-Mevalonate + CoA + 2 NADP+ <=> (S)-3-Hydroxy-3-methylglutaryl-CoA + 2 NADPH + 2 H+ (R02082, EC 1.1.1.34). Catalysed by hydroxymethylglutaryl-CoA reductase (NADPH): Hmgcr (112053778).
(4) (R)-Mevalonate => (R)-5-Phosphomevalonate. Reaction R02245. No gene is listed for this step.
(5) (R)-5-Phosphomevalonate => (R)-5-Diphosphomevalonate. ATP + (R)-5-Phosphomevalonate <=> ADP + (R)-5-Diphosphomevalonate (R03245, EC 2.7.4.2). Catalysed by phosphomevalonate kinase: Mpk (112044422).
(6) (R)-5-Diphosphomevalonate => Isopentenyl diphosphate. ATP + (R)-5-Diphosphomevalonate <=> ADP + Orthophosphate + Isopentenyl diphosphate + CO2 (R01121, EC 4.1.1.33). Catalysed by diphosphomevalonate decarboxylase: Mvd (112044612).
(7) Isopentenyl diphosphate <=> Dimethylallyl diphosphate (R01123, EC 5.3.3.2). Catalysed by isopentenyl-diphosphate Delta-isomerase: Idi (112043492).

[C10-C20 isoprenoid biosynthesis, bacteria (module M00364, partly present)]
(1) Dimethylallyl diphosphate + Isopentenyl diphosphate => Geranyl diphosphate. Dimethylallyl diphosphate + Isopentenyl diphosphate <=> Diphosphate + Geranyl diphosphate (R01658, EC 2.5.1.1). Catalysed by geranylgeranyl diphosphate synthase, type III: 112043458, 112043459, 112043484, qm (112043485), 112043500, 112043501, 112043502, 128198596.
(2) Geranyl diphosphate + Isopentenyl diphosphate => trans,trans-Farnesyl diphosphate. Geranyl diphosphate + Isopentenyl diphosphate <=> Diphosphate + trans,trans-Farnesyl diphosphate (R02003, EC 2.5.1.10). Catalysed by geranylgeranyl diphosphate synthase, type III: 112043458, 112043459, 112043484, qm, 112043500, 112043501, 112043502, 128198596.
(3) trans,trans-Farnesyl diphosphate + Isopentenyl diphosphate => Geranylgeranyl diphosphate. trans,trans-Farnesyl diphosphate + Isopentenyl diphosphate <=> Diphosphate + Geranylgeranyl diphosphate (R02061, EC 2.5.1.29). Catalysed by geranylgeranyl diphosphate synthase, type III: 112043458, 112043459, 112043484, qm, 112043500, 112043501, 112043502, 128198596.

[Further reactions]
trans,trans-Farnesyl diphosphate => ditrans,polycis-Polyprenyl diphosphate. trans,trans-Farnesyl diphosphate + n Isopentenyl diphosphate <=> ditrans,polycis-Polyprenyl diphosphate + n Diphosphate (R05556, EC 2.5.1.87). Catalysed by ditrans,polycis-polyprenyl diphosphate synthase: Dhdds (112055282); dehydrodolichyl diphosphate syntase complex subunit NUS1: Tango14 (112053605).
(2E,6E)-Farnesol <=> 2-trans,6-trans-Farnesal. (2E,6E)-Farnesol + NADP+ <=> 2-trans,6-trans-Farnesal + NADPH + H+ (R03264, EC 1.1.1.216). Catalysed by NADP+-dependent farnesol dehydrogenase: 112050093.
trans,trans-Farnesyl diphosphate => all-trans-Decaprenyl diphosphate. trans,trans-Farnesyl diphosphate + 7 Isopentenyl diphosphate <=> all-trans-Decaprenyl diphosphate + 7 Diphosphate (R09249, EC 2.5.1.91). Catalysed by decaprenyl-diphosphate synthase subunit 1: qless (112055112); decaprenyl-diphosphate synthase subunit 2: Pdss2 (112047334), 112050027, 112054612, 112054622.
trans,trans-Farnesyl diphosphate => S-Farnesyl protein. trans,trans-Farnesyl diphosphate + Protein-cysteine <=> S-Farnesyl protein + Diphosphate (R09844, EC 2.5.1.58). Catalysed by protein farnesyltransferase subunit beta: Fntb (112044288); protein farnesyltransferase/geranylgeranyltransferase type-1 subunit alpha: Fnta (112045679).
S-Farnesyl protein => Protein C-terminal S-farnesyl-L-cysteine. S-Farnesyl protein + H2O <=> Protein C-terminal S-farnesyl-L-cysteine + Peptide (R09845, EC 3.4.24.84). Catalysed by STE24 endopeptidase: 112057944; intramembrane prenyl-peptidase: Sras (112044379).
Protein C-terminal S-farnesyl-L-cysteine => Protein C-terminal S-farnesyl-L-cysteine methyl ester. S-Adenosyl-L-methionine + Protein C-terminal S-farnesyl-L-cysteine <=> S-Adenosyl-L-homocysteine + Protein C-terminal S-farnesyl-L-cysteine methyl ester (R04496, EC 2.1.1.100). Catalysed by protein-S-isoprenylcysteine O-methyltransferase: ste14 (112046477).
